Glutamate biosynthesis V

Organism: Coffea canephora
Source: Plant Reactome R-CCN-1119420; GO: L-glutamate biosynthetic process (GO:0097054)

Inferred computationally, by protein orthology, from the curated rice pathway; names of forms and residue numbers follow that pathway's proteins.

Parent pathway: Amino acid biosynthesis

Steps:

Step 1. L-glutamine+2-oxaloglutarate+ 2 reduced ferredoxins->2 L-glutamate+2 oxidized ferredoxins
Reaction: 2 a reduced ferredoxin + L-Gln + 2OG => 2 L-Glu + 2 an oxidized ferredoxin
Location: plastid stroma
Catalyst: GSCOC_T00028964001, glutamate synthase (ferredoxin) activity (EC 1.4.7.1)
Where:
  L-Gln = L-glutamine zwitterion
  2OG = 2-oxoglutarate(2-)
  L-Glu = L-glutamate(1-)
Follows, from another pathway: Formation of L-Gln from L-Glu in cytosol (in Glutamine biosynthesis I)

Participating genes (1): GSCOC_T00028964001